Organism: Brassica rapa
Source: MapMan bin assignment (PLAZA 5.0)

Phytochelatin synthase (5):
BraA02t07857Z, BraA06t27618Z, BraA09t37683Z, BraA09t37684Z, BraA09t42146Z

Class lambda S-transferase (2):
BraA02t04730Z BraA09t40260Z

MapMan bin: External stimuli response > toxic compounds > arsenic > glutathione-mediated detoxification
Identifier: 26.7.2.3
Parent bin: External stimuli response > toxic compounds > arsenic
Child terms with annotated genes: External stimuli response > toxic compounds > arsenic > glutathione-mediated detoxification > phytochelatin synthase (PCS) (5); External stimuli response > toxic compounds > arsenic > glutathione-mediated detoxification > class lambda glutathione S-transferase (2)
